Organism: Nocardia fluminea. Proteins placed by automatic annotation (unreviewed entries).

Sub-pathway: sn-glycerol 3-phosphate from glycerol
Step 1 of 1: glycerol kinase (EC 2.7.1.30). Genes: glpK (ATK86_2014, A0A2N3V7T1), glpK (ATK86_2065, A0A2N3V7W7), glpK (ATK86_2067, A0A2N3V7Y1)
  glycerol + ATP = sn-glycerol 3-phosphate + ADP + H(+) [RHEA:21644]

Pathway: glycerol degradation via glycerol kinase pathway (polyol metabolism) in Nocardia fluminea.
